A KEGG organism pathway
Organism: Pandoraea commovens (Prokaryotes > Bacteria > Betaproteobacteria > Pandoraea)
The steps and any description are KEGG's general ones. This genome's genes are matched to them by orthology.

## Reactions
Homogentisate => 4-Maleylacetoacetate. Homogentisate + Oxygen <=> 4-Maleylacetoacetate (R02519, EC 1.13.11.5). Catalysed by homogentisate 1,2-dioxygenase: hmgA (NTU39_15140).
4-Maleylacetoacetate <=> 4-Fumarylacetoacetate (R03181, EC 5.2.1.2). Catalysed by maleylacetoacetate isomerase: maiA (NTU39_03155), maiA (NTU39_03790).
4-Fumarylacetoacetate => Fumarate + Acetoacetate. Acetoacetate + Fumarate <=> 4-Fumarylacetoacetate + H2O (R01364, EC 3.7.1.2). Catalysed by fumarylacetoacetase: fahA (NTU39_15135); fumarylacetoacetate (FAA) hydrolase: NTU39_02590.
Acrylamide => Acrylic acid. Acrylic acid + Ammonia <=> Acrylamide + H2O (R05551, EC 3.5.1.4). Catalysed by amidase: NTU39_17955, NTU39_19405.
2-Phenylacetamide => Phenylacetic acid. 2-Phenylacetamide + H2O <=> Phenylacetic acid + Ammonia (R02540, EC 3.5.1.4). Catalysed by amidase: NTU39_17955, NTU39_19405.

The pathway described above: Styrene degradation - Pandoraea commovens
KEGG pathway pcom00643
Class: Metabolism > Xenobiotics biodegradation and metabolism
